Organism: Mycoplasmopsis canis UFG4. Proteins placed by automatic annotation (unreviewed entries).

Member: tRNA uracil 4-sulfurtransferase (EC 2.8.1.4). Genes: thiI (MCANUFG4_00783, I1A6K4)
  [ThiI sulfur-carrier protein]-S-sulfanyl-L-cysteine + a uridine in tRNA + 2 reduced [2Fe-2S]-[ferredoxin] + ATP + H(+) = [ThiI sulfur-carrier protein]-L-cysteine + a 4-thiouridine in tRNA + 2 oxidized [2Fe-2S]-[ferredoxin] + AMP + diphosphate [RHEA:24176]
  [ThiS sulfur-carrier protein]-C-terminal Gly-Gly-AMP + S-sulfanyl-L-cysteinyl-[cysteine desulfurase] + AH2 = [ThiS sulfur-carrier protein]-C-terminal-Gly-aminoethanethioate + L-cysteinyl-[cysteine desulfurase] + A + AMP + 2 H(+) [RHEA:43340]

Pathway: thiamine diphosphate biosynthesis (cofactor biosynthesis) in Mycoplasmopsis canis UFG4.
